Glycerol degradation via glycerol kinase pathway in Gymnopus androsaceus JB14

Class: Polyol metabolism. Proteins placed by automatic annotation (unreviewed entries).

Other members. Genes: BT96DRAFT_957110 (A0A6A4HS89), BT96DRAFT_219729 (A0A6A4I3S8)
